Pyruvate metabolism - Hungateiclostridiaceae bacterium KB18
KEGG pathway ruk00620
Organism: Hungateiclostridiaceae bacterium KB18 (Prokaryotes > Bacteria > Clostridia > unclassified Oscillospiraceae)
Derived from the reference map by orthology, which does not show that the pathway is active here.
Class: Metabolism > Carbohydrate metabolism

Phosphate acetyltransferase-acetate kinase pathway, acetyl-CoA => acetate (module M00579, complete in this genome)
Step 1: Acetyl-CoA <=> Acetyl phosphate. Acetyl-CoA + Orthophosphate <=> CoA + Acetyl phosphate (R00230, EC 2.3.1.8). Catalysed by putative phosphotransacetylase: A4V00_00820.
Step 2: Acetyl phosphate <=> Acetate. ATP + Acetate <=> ADP + Acetyl phosphate (R00315, EC 2.7.2.1). Catalysed by acetate kinase: A4V00_06255.

Further reactions
* Pyruvate <=> Acetyl-CoA. 2 Reduced ferredoxin + Acetyl-CoA + CO2 + 2 H+ <=> 2 Oxidized ferredoxin + Pyruvate + CoA (R01196, EC 1.2.7.1, 1.2.7.11). Catalysed by 2-oxoglutarate/2-oxoacid ferredoxin oxidoreductase subunit alpha: A4V00_02330; 2-oxoglutarate/2-oxoacid ferredoxin oxidoreductase subunit beta: A4V00_02325; pyruvate-ferredoxin/flavodoxin oxidoreductase: A4V00_00605.
* Pyruvate <=> Acetyl-CoA. Pyruvate + CoA + Oxidized flavodoxin <=> Acetyl-CoA + CO2 + Reduced flavodoxin (R10866, EC 1.2.8.1). Catalysed by pyruvate-ferredoxin/flavodoxin oxidoreductase: A4V00_00605.
* Pyruvate <=> Phosphoenolpyruvate. ATP + Pyruvate + Orthophosphate <=> AMP + Phosphoenolpyruvate + Diphosphate (R00206, EC 2.7.9.1). Catalysed by pyruvate, orthophosphate dikinase: A4V00_07525.
* Phosphoenolpyruvate => Pyruvate. ATP + Pyruvate <=> ADP + Phosphoenolpyruvate (R00200, EC 2.7.1.40). Catalysed by pyruvate kinase: A4V00_08195.
* Acetate <=> Acetyl adenylate. ATP + Acetate <=> Diphosphate + Acetyl adenylate (R00316, EC 6.2.1.1). Catalysed by acetyl-CoA synthetase: A4V00_09210.
* Acetyl adenylate <=> Acetyl-CoA. Acetyl adenylate + CoA <=> AMP + Acetyl-CoA (R00236, EC 6.2.1.1). Catalysed by acetyl-CoA synthetase: A4V00_09210.
* (S)-Malate <=> Pyruvate. (S)-Malate + NAD+ <=> Pyruvate + CO2 + NADH + H+ (R00214, EC 1.1.1.38). Catalysed by malate dehydrogenase (oxaloacetate-decarboxylating): A4V00_09710.
* Acetyl-CoA => Malonyl-CoA. ATP + Acetyl-CoA + HCO3- <=> ADP + Orthophosphate + Malonyl-CoA (R00742, EC 6.4.1.2). Catalysed by acetyl-CoA carboxylase, biotin carboxylase subunit: A4V00_08760; acetyl-CoA carboxylase carboxyl transferase subunit alpha: A4V00_08770; acetyl-CoA carboxylase carboxyl transferase subunit beta: A4V00_08765; acetyl-CoA carboxylase biotin carboxyl carrier protein: A4V00_08750.
* Acetyl-CoA => alpha-Isopropylmalate. alpha-Isopropylmalate + CoA <=> Acetyl-CoA + 3-Methyl-2-oxobutanoic acid + H2O (R01213, EC 2.3.3.13). Catalysed by 2-isopropylmalate synthase: A4V00_07360.
* Phosphoenolpyruvate => Pyruvate. Nucleoside triphosphate + Pyruvate <=> NDP + Phosphoenolpyruvate (R02320, EC 2.7.1.40). Catalysed by pyruvate kinase: A4V00_08195.
* Oxaloacetate <=> Phosphoenolpyruvate. GTP + Oxaloacetate <=> GDP + Phosphoenolpyruvate + CO2 (R00431, EC 4.1.1.32). Catalysed by phosphoenolpyruvate carboxykinase (GTP): A4V00_13855.
* Oxaloacetate <=> Phosphoenolpyruvate. ITP + Oxaloacetate <=> IDP + Phosphoenolpyruvate + CO2 (R00726, EC 4.1.1.32). Catalysed by phosphoenolpyruvate carboxykinase (GTP): A4V00_13855.
* Oxaloacetate => Pyruvate. Oxaloacetate + 2 Sodium cation <=> Pyruvate + CO2 + 2 Sodium cation (R12212, EC 7.2.4.2). Catalysed by oxaloacetate decarboxylase (Na+ extruding) subunit alpha: A4V00_06770; carboxybiotin decarboxylase: A4V00_06765.
* (S)-Malate <=> Fumarate. (S)-Malate <=> Fumarate + H2O (R01082, EC 4.2.1.2). Catalysed by fumarate hydratase subunit alpha: A4V00_16915; fumarate hydratase subunit beta: A4V00_14585.
* (S)-Lactate <=> Pyruvate. (S)-Lactate + NAD+ <=> Pyruvate + NADH + H+ (R00703, EC 1.1.1.27). Catalysed by L-lactate dehydrogenase: A4V00_14455.
* Acetaldehyde <=> Acetyl-CoA. Acetaldehyde + CoA + NAD+ <=> Acetyl-CoA + NADH + H+ (R00228, EC 1.2.1.10). Catalysed by acetaldehyde dehydrogenase / alcohol dehydrogenase: A4V00_04285.
* Ethanol <=> Acetaldehyde. Ethanol + NAD+ <=> Acetaldehyde + NADH + H+ (R00754, EC 1.1.1.1). Catalysed by acetaldehyde dehydrogenase / alcohol dehydrogenase: A4V00_04285.
* (R)-S-Lactoylglutathione => (R)-Lactate. (R)-S-Lactoylglutathione + H2O <=> Glutathione + (R)-Lactate (R01736, EC 3.1.2.6). Catalysed by hydroxyacylglutathione hydrolase: A4V00_01465, A4V00_03900, A4V00_12580, A4V00_10910.

Modules complete in this genome
* Phosphate acetyltransferase-acetate kinase pathway, acetyl-CoA => acetate (M00579)
* Pyruvate oxidation, pyruvate => acetyl-CoA (M00307)
